A KEGG organism pathway
Organism: Ooceraea biroi (clonal raider ant) (Eukaryotes > Animals > Insects > Hymenoptera)
Projected from a reference pathway through KEGG orthologs, so not all of it need apply to this organism.

## Reaction sequence 1 (genes listed for only part of it)
1) Heparan sulfate <=> (GlcA)2 (GlcN)1 (GlcNAc)1 (LIdoA)1 (S)4. Heparan sulfate + H2O <=> Heparan sulfate + G13034 (R07811, EC 3.2.1.166). Catalysed by heparanase: 105281678.
2) (GlcA)2 (GlcN)1 (GlcNAc)1 (LIdoA)1 (S)4 => (GlcA)2 (GlcN)1 (GlcNAc)1 (LIdoA)1 (S)3. G13034 + H2O <=> G13035 + Sulfate (R07812, EC 3.1.6.13). Catalysed by iduronate 2-sulfatase: Ids (105283280).
3) (GlcA)2 (GlcN)1 (GlcNAc)1 (LIdoA)1 (S)3 => (GlcA)2 (GlcN)1 (GlcNAc)1 (S)3. Reaction R07813. No gene is listed for this step.
4) (GlcA)2 (GlcN)1 (GlcNAc)1 (S)3 => (GlcA)2 (GlcN)1 (GlcNAc)1 (S)2. G13036 + H2O <=> G13037 + Sulfate (R07814, EC 3.10.1.1). Catalysed by N-sulfoglucosamine sulfohydrolase: Sgsh (105279540).
5) (GlcA)2 (GlcN)1 (GlcNAc)1 (S)2 => (GlcA)2 (GlcNAc)2 (S)2. Acetyl-CoA + G13037 <=> CoA + G13038 (R07815, EC 2.3.1.78). Catalysed by heparan-alpha-glucosaminide N-acetyltransferase: 105274689, 105277303.
6) (GlcA)2 (GlcNAc)2 (S)2 => (GlcA)2 (GlcNAc)1 (S)2. G13038 + H2O <=> G13039 + N-Acetyl-D-glucosamine (R07816, EC 3.2.1.50). Catalysed by alpha-N-acetylglucosaminidase: Naglu (105277030).
7) (GlcA)2 (GlcNAc)1 (S)2 => (GlcA)2 (GlcNAc)1 (S)1. Reaction R07817. No gene is listed for this step.
8) (GlcA)2 (GlcNAc)1 (S)1 => (GlcA)1 (GlcNAc)1 (S)1. G13040 + H2O <=> G09660 + D-Glucuronate (R07818, EC 3.2.1.31). Catalysed by beta-glucuronidase: 105283755.
9) (GlcA)1 (GlcNAc)1 (S)1 => (GlcA)1 (GlcNAc)1. Reaction R07819. No gene is listed for this step.

## Reaction sequence 2 (genes listed for only part of it)
1) Dermatan sulfate => (GalNAc)2 (GlcA)1 (LIdoA)1 (S)3. Reaction R07820. No gene is listed for this step.
2) (GalNAc)2 (GlcA)1 (LIdoA)1 (S)3 => (GalNAc)2 (GlcA)1 (LIdoA)1 (S)2. G13041 + H2O <=> G13042 + Sulfate (R07821, EC 3.1.6.13). Catalysed by iduronate 2-sulfatase: Ids.
3) (GalNAc)2 (GlcA)1 (LIdoA)1 (S)2 => (GalNAc)2 (GlcA)1 (S)2. Reaction R07822. No gene is listed for this step.
4) (GalNAc)2 (GlcA)1 (S)2 => (GalNAc)2 (GlcA)1 (S)1. G12336 + H2O <=> G13043 + Sulfate (R07823, EC 3.1.6.12). Catalysed by arylsulfatase B: 105280178, 105283953, 105283954, 105284162.
5) (GalNAc)2 (GlcA)1 (S)1 => DWA-2. G13043 + H2O <=> DWA-2 + N-Acetylgalactosamine (R07824, EC 3.2.1.35). Catalysed by hyaluronoglucosaminidase: 105284697.

## Reaction sequence 3 (genes listed for only part of it)
1) Keratan sulfate => (Gal)2 (GlcNAc)2 (S)3. Reaction R07805. No gene is listed for this step.
2) (Gal)2 (GlcNAc)2 (S)3 => (Gal)2 (GlcNAc)2 (S)2. Reaction R07806. No gene is listed for this step.
3) (Gal)2 (GlcNAc)2 (S)2 => (Gal)1 (GlcNAc)2 (S)2. G01977 + H2O <=> G13073 + D-Galactose (R07807, EC 3.2.1.23). Catalysed by beta-galactosidase: 105275238.
4) (Gal)1 (GlcNAc)2 (S)2 => (Gal)1 (GlcNAc)2 (S)1. Reaction R07808. No gene is listed for this step.
5) (Gal)1 (GlcNAc)2 (S)1 => (Gal)1 (GlcNAc)1 (S)1. G13074 + H2O <=> G01391 + N-Acetyl-D-glucosamine (R07809, EC 3.2.1.52). Catalysed by hexosaminidase: Hexo1 (105285380).
- Alternative to steps 4-5: (Gal)1 (GlcNAc)2 (S)2 => (Gal)1 (GlcNAc)1 (S)1. G13073 + H2O <=> G01391 + N-Acetyl-D-glucosamine 6-sulfate (R07810, EC 3.2.1.52). Catalysed by hexosaminidase: Hexo1.

## Further reactions
- (GalNAc)2 (GlcA)1 (S)2 => DWA-2. G12336 + H2O <=> DWA-2 + N-Acetylgalactosamine 4-sulfate (R07825, EC 3.2.1.35). Catalysed by hyaluronoglucosaminidase: 105284697.
- Hyaluronic acid => (GlcA)2 (GlcNAc)2. Hyaluronic acid + H2O <=> Hyaluronic acid + G00526 (R10905, EC 3.2.1.35). Catalysed by hyaluronoglucosaminidase: 105284697.
- (GlcA)2 (GlcNAc)2 => (GlcA)1 (GlcNAc)2. G00526 + H2O <=> G00711 + D-Glucuronate (R10830, EC 3.2.1.31). Catalysed by beta-glucuronidase: 105283755.

Name of this pathway: Glycosaminoglycan degradation - Ooceraea biroi (clonal raider ant)
KEGG pathway obo00531
Class: Metabolism > Glycan biosynthesis and metabolism
